Organism: Mycobacteroides abscessus ATCC 19977. Proteins placed by automatic annotation (unreviewed entries).

Sub-pathway: N(2)-acetyl-L-ornithine from L-glutamate
Step 1 of 4: amino-acid N-acetyltransferase (EC 2.3.1.1); glutamate N-acetyltransferase (EC 2.3.1.35). Genes: argJ (MAB_2337, B1MAZ7)
  L-glutamate + acetyl-CoA = N-acetyl-L-glutamate + CoA + H(+) [RHEA:24292]
  N(2)-acetyl-L-ornithine + L-glutamate = N-acetyl-L-glutamate + L-ornithine [RHEA:15349]
Step 2 of 4: acetylglutamate kinase (EC 2.7.2.8). Genes: argB (MAB_2338, B1MAZ8)
  N-acetyl-L-glutamate + ATP = N-acetyl-L-glutamyl 5-phosphate + ADP [RHEA:14629]
Step 4 of 4: acetylornithine transaminase (EC 2.6.1.11). Genes: argD (MAB_2339, B1MAZ9)
  N(2)-acetyl-L-ornithine + 2-oxoglutarate = N-acetyl-L-glutamate 5-semialdehyde + L-glutamate [RHEA:18049]

Sub-pathway: carbamoyl phosphate from bicarbonate
Step 1 of 1: carbamoyl-phosphate synthase (glutamine-hydrolyzing) (EC 6.3.5.5). Genes: carA (MAB_2828c, B1MCD6)
  hydrogencarbonate + L-glutamine + 2 ATP + H2O = carbamoyl phosphate + L-glutamate + 2 ADP + phosphate + 2 H(+) [RHEA:18633]
  L-glutamine + H2O = L-glutamate + NH4(+) [RHEA:15889]
Step 1 of 1: carbamoyl-phosphate synthase (glutamine-hydrolyzing) (EC 6.3.5.5); carbamoyl-phosphate synthase (ammonia) (EC 6.3.4.16). Genes: carB (MAB_2827c, B1MCD5)
  hydrogencarbonate + L-glutamine + 2 ATP + H2O = carbamoyl phosphate + L-glutamate + 2 ADP + phosphate + 2 H(+) [RHEA:18633]
  hydrogencarbonate + NH4(+) + 2 ATP = carbamoyl phosphate + 2 ADP + phosphate + 2 H(+) [RHEA:18029]

Sub-pathway: L-arginine from L-ornithine and carbamoyl phosphate
Step 2 of 3: argininosuccinate synthase (EC 6.3.4.5). Genes: argG (MAB_2342, B1MB02)
  L-citrulline + L-aspartate + ATP = 2-(N(omega)-L-arginino)succinate + AMP + diphosphate + H(+) [RHEA:10932]

Not placed at a step:
Other members. Genes: argR (MAB_2341, B1MB01)

Pathway: L-arginine biosynthesis (amino-acid biosynthesis) in Mycobacteroides abscessus ATCC 19977.
